Glutamine biosynthesis in Polynucleobacter asymbioticus QLW-P1DMWA-1

Genome GCF_000016345.1 (Betaproteobacteria); 5 of 6 orthologous groups present.

- GlnA, Glutamine synthetase (COG0174; EC 6.3.1.2): PNUC_RS06585 (WP_011903094.1, 471 aa)
- GltB1, Glutamate synthase domain 1 (COG0067; EC 1.4.1.13): PNUC_RS00525 (WP_011901941.1, 1581 aa)
- GltB2, Glutamate synthase domain 2 (COG0069; EC 1.4.1.13): PNUC_RS00525 (WP_011901941.1, 1581 aa), PNUC_RS06355 (WP_011903050.1, 546 aa)
- GltB3, Glutamate synthase domain 3 (COG0070; EC 1.4.1.13): PNUC_RS00525 (WP_011901941.1, 1581 aa)
- GltD, NADPH-dependent glutamate synthase small chain (COG0493; EC 1.4.1.13): PNUC_RS00530 (WP_011901942.1, 487 aa)
Not found in this genome: GdhA (COG0334)
